EMBL GEMs Kosmotoga arenicorallina S304: Valine, leucine, and isoleucine metabolism
Organism: Kosmotoga arenicorallina S304
3 reactions and 1 gene.
The model file names no subsystems; reactions are grouped by the subsystem or pathway that their identifiers have in BiGG, VMH, KEGG or MetaCyc, so a group may be only a fragment of its pathway.

- 2-Oxoglutarate + L-Isoleucine <=> (S)-3-Methyl-2-oxopentanoate + L-Glutamate in the cytosol. Isoleucine transaminase (EC 2.6.1.42), encoded by WP_084251374.1.
- 2-Oxoglutarate + L-Leucine <=> 4-Methyl-2-oxopentanoate + L-Glutamate in the cytosol. Leucine transaminase (EC 2.6.1.67), encoded by WP_084251374.1.
- 2-Oxoglutarate + L-Valine <=> 3-Methyl-2-oxobutanoate + L-Glutamate in the cytosol. Valine transaminase (EC 2.6.1.6), encoded by WP_084251374.1.